UDP-alpha-D-xylose biosynthesis in Glacieibacterium arshaanense

Class: Nucleotide-sugar biosynthesis. Proteins placed by automatic annotation (unreviewed entries).

Other members. Genes: EUV02_08830 (A0A4Y9EP56)
